MDP0000932292 targets (part 2 of 4)
Malus domestica, PlantRegMap

Method: promoter scan with the factor's binding motif, no further support

Genes with the motif in their promoter, continued:
MDP0000126718, MDP0000501226, MDP0000148952, MDP0000484325, MDP0000329541, MDP0000727636, MDP0000274016, MDP0000316511, MDP0000293395, MDP0000400262, MDP0000273157, MDP0000200122, MDP0000292205, MDP0000929243, MDP0000150191, MDP0000303971, MDP0000196361, MDP0000571638, MDP0000194146, MDP0000410218, MDP0000321156, MDP0000607933, MDP0000223383, MDP0000592047, MDP0000276120,
MDP0000753675, MDP0000538523, MDP0000305582, MDP0000176798, MDP0000386726, MDP0000270956, MDP0000180379, MDP0000896035, MDP0000821699, MDP0000143554, MDP0000210334, MDP0000233292, MDP0000276257, MDP0000321372, MDP0000332899, MDP0000932017, MDP0000943529, MDP0000494947, MDP0000536665, MDP0000243958, MDP0000183112, MDP0000270176, MDP0000271587, MDP0000186381, MDP0000267033,
MDP0000310520, MDP0000146017, MDP0000298022, MDP0000308856, MDP0000314078, MDP0000833077, MDP0000256359, MDP0000021756, MDP0000289955, MDP0000193905, MDP0000240496, MDP0000297159, MDP0000121905, MDP0000266497, MDP0000944525, MDP0000884780, MDP0000299182, MDP0000430814, MDP0000196669, MDP0000304216, MDP0000604089, MDP0000271086, MDP0000175999, MDP0000343864, MDP0000157962,
MDP0000034413, MDP0000891542, MDP0000209633, MDP0000322474, MDP0000679687, MDP0000220511, MDP0000683492, MDP0000472408, MDP0000242685, MDP0000142668, MDP0000122993, MDP0000278885, MDP0000151800, MDP0000156854, MDP0000931426, MDP0000745371, MDP0000916409, MDP0000291986, MDP0000906703, MDP0000290306, MDP0000181883, MDP0000895936, MDP0000162583, MDP0000306801, MDP0000272612,
MDP0000798757, MDP0000870406, MDP0000230169, MDP0000240690, MDP0000217096, MDP0000172476, MDP0000320408, MDP0000254729, MDP0000121850, MDP0000737716, MDP0000159186, MDP0000215846, MDP0000171509, MDP0000136785, MDP0000568928, MDP0000672666, MDP0000147165, MDP0000241389, MDP0000186131, MDP0000719559, MDP0000205158, MDP0000245808, MDP0000512591, MDP0000745654, MDP0000299261,
MDP0000219180, MDP0000288876, MDP0000208068, MDP0000223251, MDP0000311253, MDP0000152703, MDP0000201105, MDP0000338365, MDP0000524262, MDP0000280700, MDP0000121525, MDP0000191282, MDP0000501526, MDP0000237812, MDP0000222708, MDP0000339620, MDP0000755351, MDP0000863147, MDP0000191541, MDP0000812430, MDP0000823925, MDP0000293560, MDP0000130422, MDP0000191727, MDP0000501238,
MDP0000180752, MDP0000168263, MDP0000199795, MDP0000312748, MDP0000286385, MDP0000237580, MDP0000834632, MDP0000309999, MDP0000277383, MDP0000243505, MDP0000269100, MDP0000221924, MDP0000202431, MDP0000266617, MDP0000200963, MDP0000533332, MDP0000707995, MDP0000887687, MDP0000161981, MDP0000158436, MDP0000713045, MDP0000314836, MDP0000320576, MDP0000266515, MDP0000675070,
MDP0000164113, MDP0000568623, MDP0000388226, MDP0000385481, MDP0000300450, MDP0000824440, MDP0000280227, MDP0000329846, MDP0000279648, MDP0000415733, MDP0000209431, MDP0000121690, MDP0000316017, MDP0000895343, MDP0000176409, MDP0000213517, MDP0000679173, MDP0000194096, MDP0000330776, MDP0000209739, MDP0000780887, MDP0000294789, MDP0000805606, MDP0000176613, MDP0000538106,
MDP0000594960, MDP0000519214, MDP0000279809, MDP0000216679, MDP0000159240, MDP0000265345, MDP0000321496, MDP0000256593, MDP0000842644, MDP0000164414, MDP0000751443, MDP0000500080, MDP0000162900, MDP0000287109, MDP0000319396, MDP0000040255, MDP0000294785, MDP0000138039, MDP0000140237, MDP0000787720, MDP0000406016, MDP0000255994, MDP0000194880, MDP0000880838, MDP0000659089,
MDP0000168556, MDP0000294429, MDP0000169216, MDP0000272906, MDP0000179121, MDP0000154312, MDP0000662304, MDP0000233751, MDP0000477241, MDP0000307243, MDP0000121896, MDP0000216771, MDP0000313875, MDP0000283921, MDP0000623089, MDP0000309735, MDP0000146990, MDP0000130706, MDP0000266815, MDP0000251942, MDP0000122084, MDP0000247531, MDP0000146613, MDP0000222389, MDP0000160288,
MDP0000260519, MDP0000185794, MDP0000207484, MDP0000120408, MDP0000376428, MDP0000143373, MDP0000337059, MDP0000136469, MDP0000197981, MDP0000565693, MDP0000229611, MDP0000506408, MDP0000320418, MDP0000710169, MDP0000260541, MDP0000188336, MDP0000534723, MDP0000249250, MDP0000634516, MDP0000157412, MDP0000342912, MDP0000218282, MDP0000314797, MDP0000239443, MDP0000902285,
MDP0000189780, MDP0000330429, MDP0000170374, MDP0000362000, MDP0000182695, MDP0000135820, MDP0000155503, MDP0000270265, MDP0000311950, MDP0000781028, MDP0000178426, MDP0000215578, MDP0000158453, MDP0000162509, MDP0000248635, MDP0000288052, MDP0000150446, MDP0000515017, MDP0000196491, MDP0000228658, MDP0000271579, MDP0000862430, MDP0000295739, MDP0000702198, MDP0000276411,
MDP0000301139, MDP0000209887, MDP0000288010, MDP0000356427, MDP0000150399, MDP0000915138, MDP0000215498, MDP0000210640, MDP0000131655, MDP0000488713, MDP0000215925, MDP0000293164, MDP0000274501, MDP0000187287, MDP0000247970, MDP0000236635, MDP0000155205, MDP0000656552, MDP0000684831, MDP0000248430, MDP0000431306, MDP0000259798, MDP0000237883, MDP0000188003, MDP0000262628,
MDP0000301101, MDP0000237977, MDP0000138835, MDP0000320612, MDP0000585340, MDP0000266286, MDP0000532631, MDP0000321091, MDP0000210431, MDP0000156450, MDP0000298778, MDP0000244087, MDP0000319154, MDP0000243549, MDP0000185802, MDP0000152496, MDP0000160924, MDP0000175925, MDP0000183110, MDP0000680057, MDP0000359080, MDP0000360720, MDP0000234830, MDP0000301034, MDP0000257808,
MDP0000868419, MDP0000700452, MDP0000729076, MDP0000313984, MDP0000313506, MDP0000319119, MDP0000283684, MDP0000943095, MDP0000267155, MDP0000135096, MDP0000175142, MDP0000204706, MDP0000033699, MDP0000218175, MDP0000292529, MDP0000224275, MDP0000145928, MDP0000863900, MDP0000867915, MDP0000451696, MDP0000313171, MDP0000179656, MDP0000738603, MDP0000183588, MDP0000604493,
MDP0000885462, MDP0000188531, MDP0000119634, MDP0000844205, MDP0000282906, MDP0000213014, MDP0000856185, MDP0000689484, MDP0000797241, MDP0000810262, MDP0000155715, MDP0000137740, MDP0000398446, MDP0000631555, MDP0000716501, MDP0000232307, MDP0000367345, MDP0000284426, MDP0000314921, MDP0000284486, MDP0000687787, MDP0000236361, MDP0000293049, MDP0000307989, MDP0000193828,
MDP0000244640, MDP0000910211, MDP0000193208, MDP0000755796, MDP0000481097, MDP0000265418, MDP0000153894, MDP0000942545, MDP0000202119, MDP0000736077, MDP0000293214, MDP0000556871, MDP0000278748, MDP0000130769, MDP0000758053, MDP0000673491, MDP0000290090, MDP0000120934, MDP0000581822, MDP0000232020, MDP0000619897, MDP0000188426, MDP0000872787, MDP0000753637, MDP0000252746,
MDP0000423881, MDP0000770666, MDP0000288007, MDP0000202727, MDP0000118831, MDP0000344919, MDP0000217799, MDP0000156682, MDP0000255408, MDP0000294563, MDP0000825701, MDP0000561496, MDP0000162514, MDP0000319566, MDP0000123443, MDP0000169745, MDP0000305859, MDP0000140921, MDP0000687362, MDP0000207829, MDP0000568222, MDP0000446928, MDP0000286055, MDP0000236154, MDP0000260735,
MDP0000283206, MDP0000847025, MDP0000212948, MDP0000537984, MDP0000306441, MDP0000192797, MDP0000295963, MDP0000198805, MDP0000268039, MDP0000847149, MDP0000225515, MDP0000319871, MDP0000153051, MDP0000313744, MDP0000230446, MDP0000454269, MDP0000776859, MDP0000308194, MDP0000201006, MDP0000175335, MDP0000188077, MDP0000818946, MDP0000203779, MDP0000139126, MDP0000156675,
MDP0000263060, MDP0000306198, MDP0000846070, MDP0000150549, MDP0000295442, MDP0000277967, MDP0000279708, MDP0000588797, MDP0000239999, MDP0000135731, MDP0000295688, MDP0000152422, MDP0000408730, MDP0000295971, MDP0000288021, MDP0000184606, MDP0000285326, MDP0000248778, MDP0000787433, MDP0000941598, MDP0000165993, MDP0000232445, MDP0000138734, MDP0000143945, MDP0000268026,
MDP0000281685, MDP0000322619, MDP0000165593, MDP0000199411, MDP0000402585, MDP0000322497, MDP0000491137, MDP0000290510, MDP0000193927, MDP0000282976, MDP0000266191, MDP0000866499, MDP0000130493, MDP0000319456, MDP0000321879, MDP0000296346, MDP0000493881, MDP0000247204, MDP0000277672, MDP0000945679, MDP0000701077, MDP0000186841, MDP0000202242, MDP0000230268, MDP0000241583,
MDP0000130825, MDP0000928225, MDP0000243685, MDP0000602145, MDP0000498460, MDP0000237209, MDP0000705325, MDP0000202192, MDP0000250138, MDP0000617984, MDP0000208975, MDP0000154138, MDP0000146698, MDP0000195882, MDP0000127466, MDP0000244749, MDP0000501425, MDP0000214451, MDP0000168442, MDP0000275550, MDP0000336888, MDP0000580435, MDP0000617417, MDP0000160526, MDP0000147700,
MDP0000637996, MDP0000624357, MDP0000846195, MDP0000367224, MDP0000766814, MDP0000911918, MDP0000258499, MDP0000196913, MDP0000186447, MDP0000189196, MDP0000422409, MDP0000232025, MDP0000228733, MDP0000122716, MDP0000190810, MDP0000494995, MDP0000755159, MDP0000285733, MDP0000889987, MDP0000529313, MDP0000248461, MDP0000178079, MDP0000316379, MDP0000916920, MDP0000474771,
MDP0000285242, MDP0000294856, MDP0000263209, MDP0000762895, MDP0000264406, MDP0000928156, MDP0000119369, MDP0000226394, MDP0000337743, MDP0000292604, MDP0000189331, MDP0000140042, MDP0000156841, MDP0000489242, MDP0000320805, MDP0000541805, MDP0000852477, MDP0000365663, MDP0000176031, MDP0000205001, MDP0000405592, MDP0000069844, MDP0000250657, MDP0000159601, MDP0000146365,
MDP0000225163, MDP0000130129, MDP0000147542, MDP0000348067, MDP0000646673, MDP0000839207, MDP0000234914, MDP0000223879, MDP0000171628, MDP0000193151, MDP0000091664, MDP0000699037, MDP0000833444, MDP0000281846, MDP0000890000, MDP0000154435, MDP0000061332, MDP0000501204, MDP0000298345, MDP0000301254, MDP0000701985, MDP0000156363, MDP0000656903, MDP0000293614, MDP0000616396,
MDP0000537425, MDP0000129926, MDP0000263035, MDP0000301199, MDP0000163471, MDP0000241967, MDP0000225882, MDP0000136589, MDP0000186497, MDP0000220590, MDP0000703897, MDP0000699888, MDP0000767560, MDP0000587310, MDP0000249285, MDP0000248915, MDP0000147546, MDP0000305441, MDP0000618172, MDP0000132034, MDP0000917123, MDP0000190273, MDP0000337368, MDP0000237272, MDP0000361887,
MDP0000315706, MDP0000304491, MDP0000713715, MDP0000185350, MDP0000854541, MDP0000384265, MDP0000234078, MDP0000298244, MDP0000160076, MDP0000582585, MDP0000318887, MDP0000520421, MDP0000219695, MDP0000233902, MDP0000159869, MDP0000293701, MDP0000444438, MDP0000194113, MDP0000198340, MDP0000165446, MDP0000347315, MDP0000823096, MDP0000221358, MDP0000182445, MDP0000232758,
MDP0000329279, MDP0000210058, MDP0000854831, MDP0000822541, MDP0000260531, MDP0000755275, MDP0000904537, MDP0000213102, MDP0000199671, MDP0000222736, MDP0000277077, MDP0000678612, MDP0000660494, MDP0000539335, MDP0000165158, MDP0000188935, MDP0000312638, MDP0000313757, MDP0000253620, MDP0000132451, MDP0000211194, MDP0000282415, MDP0000743961, MDP0000219021, MDP0000284483,
MDP0000228919, MDP0000175375, MDP0000181506, MDP0000466148, MDP0000250071, MDP0000319851, MDP0000290646, MDP0000166590, MDP0000122515, MDP0000293915, MDP0000135030, MDP0000314465, MDP0000282658, MDP0000516194, MDP0000154356, MDP0000199093, MDP0000241199, MDP0000196436, MDP0000473430, MDP0000620990, MDP0000209144, MDP0000187572, MDP0000614959, MDP0000272409, MDP0000220589,
MDP0000315733, MDP0000208275, MDP0000240852, MDP0000285839, MDP0000893254, MDP0000774068, MDP0000231627, MDP0000319618, MDP0000680699, MDP0000139392, MDP0000744614, MDP0000479140, MDP0000492916, MDP0000122824, MDP0000170174, MDP0000408247, MDP0000163746, MDP0000244530, MDP0000224484, MDP0000313224, MDP0000243357, MDP0000409732, MDP0000192092, MDP0000321285, MDP0000310875,
MDP0000189022, MDP0000296283, MDP0000419151, MDP0000159783, MDP0000152076, MDP0000623346, MDP0000168101, MDP0000267621, MDP0000756650, MDP0000951858, MDP0000257732, MDP0000167570, MDP0000305934, MDP0000274035, MDP0000124927, MDP0000606400, MDP0000233503, MDP0000174449, MDP0000581831, MDP0000287905, MDP0000256208, MDP0000658649, MDP0000537746, MDP0000618683, MDP0000813091,
MDP0000236058, MDP0000197833, MDP0000666211, MDP0000177665, MDP0000450042, MDP0000267783, MDP0000151582, MDP0000174515, MDP0000352826, MDP0000254385, MDP0000245544, MDP0000352480, MDP0000222668, MDP0000803116, MDP0000273574, MDP0000632574, MDP0000245105, MDP0000132207, MDP0000208242, MDP0000205921, MDP0000162817, MDP0000603642, MDP0000304632, MDP0000166584, MDP0000351918,
MDP0000127904, MDP0000140151, MDP0000317313, MDP0000265155, MDP0000245451, MDP0000272253, MDP0000025413, MDP0000286488, MDP0000276483, MDP0000721748, MDP0000279392, MDP0000235386, MDP0000670637, MDP0000161236, MDP0000124069, MDP0000163248, MDP0000251914, MDP0000276327, MDP0000168165, MDP0000188446, MDP0000234390, MDP0000713493, MDP0000176224, MDP0000219910, MDP0000218859,
MDP0000936452, MDP0000293203, MDP0000701734, MDP0000147150, MDP0000699845, MDP0000315831, MDP0000891902, MDP0000218945, MDP0000389664, MDP0000276894, MDP0000192850, MDP0000304784, MDP0000851695, MDP0000142861, MDP0000336146, MDP0000352658, MDP0000668141, MDP0000885435, MDP0000436999, MDP0000194252, MDP0000316397, MDP0000121461, MDP0000122433, MDP0000527615, MDP0000147294,
MDP0000173726, MDP0000419660, MDP0000139773, MDP0000279255, MDP0000208207, MDP0000310038, MDP0000128581, MDP0000193649, MDP0000172556, MDP0000497279, MDP0000438977, MDP0000822651, MDP0000165448, MDP0000772371, MDP0000161314, MDP0000293613, MDP0000186775, MDP0000297154, MDP0000254470, MDP0000168203, MDP0000127757, MDP0000178506, MDP0000173414, MDP0000308048, MDP0000544509,
MDP0000125238, MDP0000841134, MDP0000120830, MDP0000271975, MDP0000145321, MDP0000767063, MDP0000150721, MDP0000250226, MDP0000201016, MDP0000216027, MDP0000457509, MDP0000944398, MDP0000577455, MDP0000283097, MDP0000477774, MDP0000570234, MDP0000505386, MDP0000265643, MDP0000216605, MDP0000158077, MDP0000208718, MDP0000259057, MDP0000904290, MDP0000847967, MDP0000728006,
MDP0000250118, MDP0000181535, MDP0000233923, MDP0000387139, MDP0000857608, MDP0000831481, MDP0000334397, MDP0000925168, MDP0000582958, MDP0000517914, MDP0000266770, MDP0000177857, MDP0000145813, MDP0000219539, MDP0000521309, MDP0000951223, MDP0000933329, MDP0000164532, MDP0000553864, MDP0000261942, MDP0000129347, MDP0000543788, MDP0000276749, MDP0000203157, MDP0000152514,
MDP0000875621, MDP0000340007, MDP0000317667, MDP0000233037, MDP0000127617, MDP0000154668, MDP0000221643, MDP0000174580, MDP0000950376, MDP0000170858, MDP0000167888, MDP0000172961, MDP0000263287, MDP0000262721, MDP0000351541, MDP0000337971, MDP0000511968, MDP0000169485, MDP0000384932, MDP0000269687, MDP0000609971, MDP0000315037, MDP0000709455, MDP0000255530, MDP0000224677,
MDP0000248531, MDP0000230258, MDP0000119427, MDP0000222804, MDP0000214925, MDP0000254415, MDP0000190310, MDP0000818944, MDP0000292400, MDP0000160406, MDP0000206144, MDP0000609021, MDP0000235270, MDP0000272235, MDP0000607330, MDP0000402781, MDP0000442060, MDP0000135482, MDP0000262811, MDP0000174581, MDP0000243419, MDP0000512885, MDP0000137929, MDP0000290937, MDP0000260722,
MDP0000503489, MDP0000675875, MDP0000193465, MDP0000150861, MDP0000653095, MDP0000137428, MDP0000646431, MDP0000548529, MDP0000137785, MDP0000132919, MDP0000334586, MDP0000372847, MDP0000512381, MDP0000220179, MDP0000659459, MDP0000840369, MDP0000840515, MDP0000212810, MDP0000249611, MDP0000294430, MDP0000124781, MDP0000248721, MDP0000265729, MDP0000158403, MDP0000200089,
MDP0000211019, MDP0000580186, MDP0000255932, MDP0000773033, MDP0000131346, MDP0000167216, MDP0000215643, MDP0000494502, MDP0000759447, MDP0000175772, MDP0000146675, MDP0000127117, MDP0000648338, MDP0000133157, MDP0000891627, MDP0000250568, MDP0000127732, MDP0000284229, MDP0000295964, MDP0000161417, MDP0000230214, MDP0000726014, MDP0000120760, MDP0000826474, MDP0000794193,
MDP0000261331, MDP0000795573, MDP0000129163, MDP0000457940, MDP0000446336, MDP0000759530, MDP0000123061, MDP0000289720, MDP0000187830, MDP0000297456, MDP0000231363, MDP0000248652, MDP0000310376, MDP0000287764, MDP0000233546, MDP0000213264, MDP0000803259, MDP0000124417, MDP0000291733, MDP0000120052, MDP0000313066, MDP0000146690, MDP0000194538, MDP0000208137, MDP0000728228,
MDP0000231283, MDP0000128446, MDP0000428049, MDP0000303328, MDP0000033287, MDP0000136422, MDP0000913030, MDP0000279409, MDP0000690530, MDP0000197068, MDP0000941354, MDP0000131917, MDP0000145423, MDP0000174930, MDP0000252130, MDP0000773481, MDP0000212160, MDP0000246606, MDP0000862950, MDP0000197361, MDP0000192776, MDP0000278575, MDP0000299243, MDP0000686454, MDP0000790263,
MDP0000342671, MDP0000349342, MDP0000215279, MDP0000309410, MDP0000297105, MDP0000237848, MDP0000218397, MDP0000193127, MDP0000295637, MDP0000264506, MDP0000950165, MDP0000306626, MDP0000195053, MDP0000847956, MDP0000913810, MDP0000525094, MDP0000290156, MDP0000354462, MDP0000169935, MDP0000161086, MDP0000139433, MDP0000304215, MDP0000269261, MDP0000425190, MDP0000139807,
MDP0000225014, MDP0000692555, MDP0000170589, MDP0000309673, MDP0000158842, MDP0000566643, MDP0000353707, MDP0000558221, MDP0000898896, MDP0000350561, MDP0000891417, MDP0000662095, MDP0000176958, MDP0000220129, MDP0000200853, MDP0000686503, MDP0000290727, MDP0000278293, MDP0000171922, MDP0000728083, MDP0000142242, MDP0000151748, MDP0000881805, MDP0000189635, MDP0000198096,
MDP0000514717, MDP0000230269, MDP0000148150, MDP0000818525, MDP0000183725, MDP0000174818, MDP0000527266, MDP0000335952, MDP0000788062, MDP0000470500, MDP0000216231, MDP0000322575, MDP0000653678, MDP0000151688, MDP0000830555, MDP0000118825, MDP0000249969, MDP0000182792, MDP0000137179, MDP0000236726, MDP0000398623, MDP0000161505, MDP0000138824, MDP0000126685, MDP0000239686,
MDP0000314008, MDP0000828287, MDP0000402658, MDP0000138218, MDP0000680402, MDP0000144525, MDP0000266030, MDP0000716733, MDP0000298084, MDP0000307703, MDP0000274007, MDP0000220906, MDP0000279956, MDP0000210087, MDP0000276770, MDP0000173050, MDP0000235602, MDP0000197386, MDP0000144086, MDP0000400366, MDP0000206961, MDP0000149474, MDP0000125748, MDP0000326720, MDP0000596287,
MDP0000178717, MDP0000309026, MDP0000300496, MDP0000817803, MDP0000123338, MDP0000673112, MDP0000465513, MDP0000470292, MDP0000704996, MDP0000161376, MDP0000260367, MDP0000124256, MDP0000658449, MDP0000167281, MDP0000759336, MDP0000174748, MDP0000306452, MDP0000830882, MDP0000347332, MDP0000217485, MDP0000336843, MDP0000266334, MDP0000255053, MDP0000573178, MDP0000269414,
MDP0000163493, MDP0000539579, MDP0000736248, MDP0000478512, MDP0000744678, MDP0000298689, MDP0000251811, MDP0000311043, MDP0000582901, MDP0000554377, MDP0000224489, MDP0000263713, MDP0000250217, MDP0000145897, MDP0000823066, MDP0000242423, MDP0000183326, MDP0000205850, MDP0000317335, MDP0000543964, MDP0000278716, MDP0000610729, MDP0000229275, MDP0000187520, MDP0000336864,
MDP0000167267, MDP0000213799, MDP0000296681, MDP0000416120, MDP0000120250, MDP0000247514, MDP0000314729, MDP0000286458, MDP0000250936, MDP0000902360, MDP0000220549, MDP0000280086, MDP0000149168, MDP0000234929, MDP0000588755, MDP0000255162, MDP0000246812, MDP0000211187, MDP0000761145, MDP0000261638, MDP0000321249, MDP0000175196, MDP0000165865, MDP0000121524, MDP0000318352,
MDP0000157538, MDP0000216825, MDP0000431358, MDP0000394445, MDP0000191287, MDP0000298017, MDP0000283032, MDP0000191488, MDP0000280698, MDP0000913739, MDP0000351497, MDP0000119975, MDP0000248777, MDP0000282028, MDP0000858371, MDP0000324831, MDP0000467560, MDP0000929882, MDP0000191466, MDP0000201775, MDP0000747225, MDP0000829196, MDP0000246974, MDP0000199531, MDP0000197509,
MDP0000240534, MDP0000231490, MDP0000156131, MDP0000295643, MDP0000302513, MDP0000264871, MDP0000941173, MDP0000400817, MDP0000262555, MDP0000232688, MDP0000302506, MDP0000426097, MDP0000449711, MDP0000189301, MDP0000336563, MDP0000183540, MDP0000197624, MDP0000238982, MDP0000293247, MDP0000351024, MDP0000653679, MDP0000147673, MDP0000268869, MDP0000127659, MDP0000293745,
MDP0000267678, MDP0000300658, MDP0000770872, MDP0000852271, MDP0000395867, MDP0000139052, MDP0000704686, MDP0000165594, MDP0000143342, MDP0000205673, MDP0000338846, MDP0000682258, MDP0000271766, MDP0000195461, MDP0000251966, MDP0000550069, MDP0000215780, MDP0000486046, MDP0000860968, MDP0000195035, MDP0000257212, MDP0000120778, MDP0000295655, MDP0000298240, MDP0000399493,
MDP0000198482, MDP0000515080, MDP0000321783, MDP0000178042, MDP0000169913, MDP0000376952, MDP0000228738, MDP0000663500, MDP0000226683, MDP0000120797, MDP0000851102, MDP0000620459, MDP0000176965, MDP0000257307, MDP0000235384, MDP0000418416, MDP0000564427, MDP0000128619, MDP0000444018, MDP0000405563, MDP0000735252, MDP0000185178, MDP0000294759, MDP0000277499, MDP0000943804,
MDP0000181736, MDP0000774839, MDP0000854949, MDP0000290212, MDP0000220512, MDP0000339588, MDP0000168773, MDP0000180845, MDP0000177778, MDP0000913578, MDP0000195904, MDP0000593991, MDP0000134378, MDP0000157606, MDP0000129913, MDP0000656663, MDP0000354345, MDP0000212567, MDP0000192468, MDP0000863498, MDP0000933677, MDP0000161838, MDP0000205111, MDP0000190175, MDP0000252006,
MDP0000030527, MDP0000933141, MDP0000278555, MDP0000283548, MDP0000186552, MDP0000291113, MDP0000321770, MDP0000151871, MDP0000407039, MDP0000513876, MDP0000732207, MDP0000623851, MDP0000265764, MDP0000253886, MDP0000824892, MDP0000807011, MDP0000183238, MDP0000123186, MDP0000599603, MDP0000145743, MDP0000290884, MDP0000923035, MDP0000776499, MDP0000533318, MDP0000214678,
MDP0000308565, MDP0000218122, MDP0000298990, MDP0000265765, MDP0000215224, MDP0000307072, MDP0000266757, MDP0000174018, MDP0000224162, MDP0000569169, MDP0000311762, MDP0000815971, MDP0000753318, MDP0000186548, MDP0000137971, MDP0000365875, MDP0000481254, MDP0000365920, MDP0000213925, MDP0000124821, MDP0000563591, MDP0000688572, MDP0000188945, MDP0000215332, MDP0000274441,
MDP0000245208, MDP0000183717, MDP0000240395, MDP0000888428, MDP0000119945, MDP0000241767, MDP0000871656, MDP0000719652, MDP0000332896, MDP0000434391, MDP0000274322, MDP0000878006, MDP0000263870, MDP0000279567, MDP0000128730, MDP0000362360, MDP0000138612, MDP0000459794, MDP0000677189, MDP0000069846, MDP0000188767, MDP0000310392, MDP0000396778, MDP0000221211, MDP0000713635,
MDP0000819897, MDP0000499282, MDP0000139526, MDP0000606998, MDP0000336174, MDP0000274774, MDP0000760071, MDP0000314031, MDP0000680417, MDP0000284557, MDP0000887949, MDP0000744693, MDP0000248767, MDP0000236306, MDP0000528775, MDP0000213969, MDP0000294127, MDP0000234473, MDP0000208970, MDP0000486576, MDP0000129532, MDP0000316781, MDP0000246448, MDP0000503959, MDP0000234528,
MDP0000243369, MDP0000292449, MDP0000521416, MDP0000322264, MDP0000481973, MDP0000246170, MDP0000682445, MDP0000246192, MDP0000144113, MDP0000235558, MDP0000873928, MDP0000294334, MDP0000653940, MDP0000166159, MDP0000162057, MDP0000156691, MDP0000170708, MDP0000663901, MDP0000319920, MDP0000152520, MDP0000298133, MDP0000302286, MDP0000382050, MDP0000380269, MDP0000368113,
MDP0000642051, MDP0000258930, MDP0000138356, MDP0000175200, MDP0000420172, MDP0000852747, MDP0000214969, MDP0000829083, MDP0000133239, MDP0000889776, MDP0000025145, MDP0000211810, MDP0000239956, MDP0000195614, MDP0000319776, MDP0000269058, MDP0000396775, MDP0000204069, MDP0000909606, MDP0000670186, MDP0000310202, MDP0000366981, MDP0000157876, MDP0000354424, MDP0000181570,
MDP0000312716, MDP0000171280, MDP0000170892, MDP0000613486, MDP0000269334, MDP0000119858, MDP0000224812, MDP0000169915, MDP0000172052, MDP0000150877, MDP0000423722, MDP0000130760, MDP0000289110, MDP0000167299, MDP0000314690, MDP0000860226, MDP0000178512, MDP0000295145, MDP0000290964, MDP0000161239, MDP0000903351, MDP0000296180, MDP0000219351, MDP0000234266, MDP0000835086,
MDP0000231657, MDP0000294594, MDP0000224417, MDP0000133347, MDP0000467244, MDP0000217561, MDP0000154982, MDP0000168904, MDP0000742328, MDP0000254356, MDP0000385305, MDP0000134730, MDP0000122708, MDP0000236500, MDP0000211581, MDP0000146054, MDP0000189545, MDP0000701272, MDP0000863404, MDP0000154128, MDP0000872139, MDP0000121464, MDP0000565027, MDP0000291164, MDP0000230600,
MDP0000282687, MDP0000521876, MDP0000271553, MDP0000195030, MDP0000946634, MDP0000443333, MDP0000612130, MDP0000388582, MDP0000291818, MDP0000303254, MDP0000182482, MDP0000145269, MDP0000319223, MDP0000757833, MDP0000131288, MDP0000167338, MDP0000175835, MDP0000154928, MDP0000784121, MDP0000318459, MDP0000608278, MDP0000843033, MDP0000527966, MDP0000210939, MDP0000282795,
MDP0000133765, MDP0000520489, MDP0000829242, MDP0000249090, MDP0000430242, MDP0000147034, MDP0000163134, MDP0000639836, MDP0000372460, MDP0000160156, MDP0000831518, MDP0000294395, MDP0000143570, MDP0000920355, MDP0000253144, MDP0000185591, MDP0000211698, MDP0000245467, MDP0000518777, MDP0000286587, MDP0000163338, MDP0000622972, MDP0000289236, MDP0000525980, MDP0000220503,
MDP0000826005, MDP0000353778, MDP0000132751, MDP0000149835, MDP0000406020, MDP0000716032, MDP0000828073, MDP0000164105, MDP0000190016, MDP0000744869, MDP0000119422, MDP0000732968, MDP0000302888, MDP0000181419, MDP0000805197, MDP0000257298, MDP0000262759, MDP0000198243, MDP0000779747, MDP0000323330, MDP0000274605, MDP0000750544, MDP0000191949, MDP0000137170, MDP0000124089,
MDP0000310940, MDP0000419442, MDP0000798198, MDP0000640144, MDP0000275260, MDP0000265187, MDP0000203867, MDP0000904379, MDP0000875888, MDP0000309667, MDP0000320059, MDP0000245330, MDP0000773502, MDP0000173375, MDP0000253123, MDP0000828684, MDP0000209929, MDP0000190460, MDP0000268731, MDP0000938094, MDP0000314811, MDP0000195636, MDP0000449613, MDP0000469813, MDP0000462801,
MDP0000150544, MDP0000174896, MDP0000240953, MDP0000270602, MDP0000395148, MDP0000305544, MDP0000209865, MDP0000367740, MDP0000231375, MDP0000148722, MDP0000260561, MDP0000430897, MDP0000143458, MDP0000171364, MDP0000250312, MDP0000528906, MDP0000836370, MDP0000128061, MDP0000286821, MDP0000128767, MDP0000129970, MDP0000899916, MDP0000237232, MDP0000613304, MDP0000180570,
MDP0000155744, MDP0000758868, MDP0000847249, MDP0000292716, MDP0000276026, MDP0000159156, MDP0000768327, MDP0000294250, MDP0000184300, MDP0000161739, MDP0000149320, MDP0000399495, MDP0000461431, MDP0000301931, MDP0000127324, MDP0000669809, MDP0000285880, MDP0000188585, MDP0000291397, MDP0000298074, MDP0000195781, MDP0000269776, MDP0000364205, MDP0000216518, MDP0000314127,
MDP0000466090, MDP0000613300, MDP0000280348, MDP0000146605, MDP0000246720, MDP0000137279, MDP0000208929, MDP0000159933, MDP0000475473, MDP0000714571, MDP0000543592, MDP0000297389, MDP0000256587, MDP0000166578, MDP0000694397, MDP0000306733, MDP0000251139, MDP0000682471, MDP0000173477, MDP0000889536, MDP0000816142, MDP0000195609, MDP0000191887, MDP0000297052, MDP0000207137,
MDP0000319775, MDP0000370880, MDP0000159421, MDP0000441505, MDP0000783350, MDP0000192591, MDP0000159089, MDP0000692031, MDP0000256979, MDP0000147939, MDP0000311255, MDP0000227972, MDP0000171268, MDP0000191767, MDP0000145007, MDP0000763987, MDP0000163346, MDP0000597007, MDP0000150290, MDP0000152179, MDP0000276435, MDP0000172538, MDP0000201427, MDP0000931380, MDP0000126770
